One subsystem of Chlorella_variabilis_iAJ526 (ankueken/Upstream_Algorithm), a genome-scale metabolic model of Chlorella variabilis: 16 reactions and 8 genes.

1. 10_Formyltetrahydrofolate:L_glutamate ligase ADP_forming, EC 6.3.2.17
   ATP + 10 Formyltetrahydrofolate + L Glutamate -> ADP + Phosphate + 10 Formyl THF L glutamate  (mitochondria)
   Genes: CHLNCDRAFT_28947

2. chorismate:L_glutamine aminotransferase, EC 2.6.1.85
   L Glutamine + Chorismate -> L Glutamate + ADC  (cytosol)
   Genes: (CHLNCDRAFT_143187) or (CHLNCDRAFT_143188)

3. 4_amino_4_deoxychorismate pyruvate_lyase, EC 4.1.3.38
   ADC -> Pyruvate + H+ + ABEE  (cytosol)

4. 2_Amino_4_hydroxy_6_hydroxymethyl_78_dihydropteridine:4_aminobenzoate 2_amino_4_hydroxydihydropteridine_6_methenyltransferase
   ABEE + 6 hydroxymethyl dihydropterin -> H2O + Dihydropteroate  (cytosol)
   Genes: CHLNCDRAFT_28666

5. 78_dihydropteroate:L_glutamate ligase ADP_forming, EC 6.3.2.12, 6.3.2.17
   ATP + L Glutamate + Dihydropteroate -> ADP + Phosphate + H+ + Dihydrofolate  (cytosol)
   Genes: CHLNCDRAFT_28947

6. 2_Amino_4_hydroxy_6_hydroxymethyl_78_dihydropteridine_diphosphate:4_aminobenzoate 2_amino_4_hydroxydihydropteridine_6_methenyltransferase, EC 2.5.1.15
   ABEE + 7,8 Dihydropterin pyrophosphate -> PPi + Dihydropteroate + H+  (cytosol)
   Genes: CHLNCDRAFT_28666

7. 10_Formyltetrahydrofolate:L_glutamate ligase ADP_forming, EC 6.3.2.17
   ATP + 10 Formyltetrahydrofolate + L Glutamate -> ADP + Phosphate + 10 Formyl THF L glutamate  (cytosol)
   Genes: CHLNCDRAFT_28947

8. Tetrahydrofolate:L_glutamate gamma_ligase ADP_forming, EC 6.3.2.17
   ATP + L Glutamate + Tetrahydrofolate -> ADP + Phosphate + H+ + THF L glutamate  (cytosol)
   Genes: CHLNCDRAFT_28947

9. gamma_glutamyl hydrolase, EC 3.4.17.11
   THF L glutamate + H2O -> L Glutamate + Tetrahydrofolate + H+  (cytosol)
   Genes: CHLNCDRAFT_133025

10. Dihydrofolate:NAD oxidoreductase, EC 1.5.1.3
   Folate + NADH + H+ -> Dihydrofolate + NAD  (cytosol)
   Genes: CHLNCDRAFT_30873

11. GTP 78_89_dihydrolase, EC 3.5.4.16
   GTP + H2O -> 7,8 Dihydroneopterin 3' triphosphate + Formate + 2 H+  (cytosol)
   Genes: CHLNCDRAFT_11954

12. Alkaline phosphatase, EC 3.1.3.1
   3 H2O + 7,8 Dihydroneopterin 3' triphosphate -> 3 Phosphate + 3 H+ + Dihydroneopterin  (cytosol)

13. Dihydroneopterin aldolase
   Dihydroneopterin <-> Glycolaldehyde + 6 hydroxymethyl dihydropterin  (cytosol)
   Genes: CHLNCDRAFT_14597

14. ATP:2_amino_4_hydroxy_6_hydroxymethyl_78_dihydropteridine 6_pyrophosphotransferase
   ATP + 6 hydroxymethyl dihydropterin -> AMP + 7,8 Dihydropterin pyrophosphate  (cytosol)
   Genes: CHLNCDRAFT_28666

15. 5678_Tetrahydrofolate:NAD oxidoreductase, EC 1.5.1.3
   Folate + 2 NADH + 2 H+ -> Tetrahydrofolate + 2 NAD  (cytosol)
   Genes: CHLNCDRAFT_30873

16. 5678_Tetrahydrofolate:NADP oxidoreductase, EC 1.5.1.3
   Folate + 2 NADPH + 2 H+ -> Tetrahydrofolate + 2 NADP  (cytosol)
   Genes: CHLNCDRAFT_30873

Genes: CHLNCDRAFT_28947, CHLNCDRAFT_143187, CHLNCDRAFT_143188, CHLNCDRAFT_30873, CHLNCDRAFT_14597, CHLNCDRAFT_28666, CHLNCDRAFT_11954, CHLNCDRAFT_133025

Subsystem: Folate biosynthesis